AGORA2 Escherichia coli ERR2221112, a genome-scale metabolic model of Escherichia coli ERR2221112: subsystems with one or two reactions

Carbon fixation pathways in prokaryotes
1. 3-Hydroxypropionyl-CoA hydro-lyase (3HPCOAHL)
   3-hydroxypropanoyl-CoA(4-) <=> H2O + acryloyl-CoA(4-)  (cytosol)
   Genes: ERR2221112.contigs.RAST.CDS.4536 or ERR2221112.contigs.RAST.CDS.496

Benzoate degradation
1. 3-oxoadipyl-CoA thiolase (3OXCOAT), EC 2.3.1.174
   CoA + 3-Oxoadipyl-CoA => Acetyl-CoA + Succinyl-CoA  (cytosol)

Aminobenzoate degradation
1. 4-Nitrophenyl phosphate phosphohydrolase (4NTPPH2), EC 3.1.3.1, 3.1.3.2, 3.1.3.41
   4-nitrophenyl phosphate(2-) + H2O => H+ + phosphate + 4-Hydroxynitrobenzene, p-Nitrophenol  (cytosol)
   Genes: ERR2221112.contigs.RAST.CDS.1865
2. Acylamide aminohydrolase (BZAMAH), EC 3.5.1.4
   Benzamide + H2O => benzoate + Ammonium  (cytosol)
   Genes: ERR2221112.contigs.RAST.CDS.1249

Beta-alanine metabolism
1. Aminobutyraldehyde Dehydrogenase (ABUTD), EC 1.2.1.-, 1.2.1.19, 1.2.1.3
   4-Aminobutanal + H2O + NAD+ => 4-Aminobutanoate + 2 H+ + NADH  (cytosol)
   Genes: ERR2221112.contigs.RAST.CDS.747
2. Aspartate 1-Decarboxylase (ASP1DC), EC 4.1.1.11, 4.1.1.15
   L-aspartate + H+ => beta-alanine + CO2  (cytosol)
   Genes: ERR2221112.contigs.RAST.CDS.3907

Transport, extracellular
1. Benzamide diffusion extracellular to periplasm (BZAMtex)
   Benzamide [extracellular space] <=> Benzamide [periplasm]

Biosynthesis of siderophore group nonribosomal peptides
1. isochorismatase (ICHORT), EC 3.3.2.1
   H2O + Isochorismate => 2,3-Dihydro-2,3-dihydroxybenzoate + Pyruvate  (cytosol)
   Genes: ERR2221112.contigs.RAST.CDS.2933
2. 2,3-dihydro-2,3-dihydroxybenzoate dehydrogenase (DHBD), EC 1.3.1.28
   2,3-Dihydro-2,3-dihydroxybenzoate + NAD+ <=> 2,3-Dihydroxybenzoate + H+ + NADH  (cytosol)
   Genes: ERR2221112.contigs.RAST.CDS.2932

Nucleotide sugar metabolism
1. Glucose-1-Phosphate Thymidylyltransferase (G1PTT), EC 2.7.7.24
   dTTP + D-Glucose 1-phosphate + H+ => dTDP-glucose(2-) + Diphosphate  (cytosol)
   Genes: ERR2221112.contigs.RAST.CDS.1886 or ERR2221112.contigs.RAST.CDS.4245 or ERR2221112.contigs.RAST.CDS.4187
2. DTDPglucose 4, 6-Dehydratase (TDPGDH), EC 4.2.1.46
   dTDP-glucose(2-) => dTDP-4-dehydro-6-deoxy-alpha-D-glucose(2-) + H2O  (cytosol)
   Genes: ERR2221112.contigs.RAST.CDS.4246 or ERR2221112.contigs.RAST.CDS.4186

tRNA Charging
1. glutamyl-tRNA reductase (GLUTRR), EC 1.2.1.70
   L-Glutamyl-tRNA(Glu) + H+ + NADPH => L-Glutamate 1-semialdehyde + NADP+ + tRNA (Glu)  (cytosol)
   Genes: ERR2221112.contigs.RAST.CDS.2600
2. Glutamyl-tRNA synthetase (GLUTRS), EC 6.1.1.17
   ATP + L-glutamate + tRNA (Glu) => AMP + L-Glutamyl-tRNA(Glu) + Diphosphate  (cytosol)
   Genes: ERR2221112.contigs.RAST.CDS.49

Miscellaneous
1. Carboxylic Acid Dissociation (H2CO3D), EC 4.2.1.1
   CO2 + H2O <=> H+ + Bicarbonate  (cytosol)
   Genes: ERR2221112.contigs.RAST.CDS.1905 or ERR2221112.contigs.RAST.CDS.3902

Drug metabolism
1. H+/K+ Gastric/Non-Gastric P-ATPase And ABC ATPase, periplasmatic (HKtpp), EC 3.6.3.10, 3.6.3.12
   ATP [cytosol] + H2O [cytosol] + potassium [periplasm] => ADP [cytosol] + H+ [periplasm] + potassium [cytosol] + phosphate [cytosol]
2. NAD(P) transhydrogenase, periplasmatic (THD2pp), EC 1.6.1.1
   2 H+ [periplasm] + NADH [cytosol] + NADP+ [cytosol] => 2 H+ [cytosol] + NAD+ [cytosol] + NADPH [cytosol]

Squalene and cholesterol synthesis
1. Isopentenyl-Diphosphate D-Isomerase (IPDDI), EC 5.3.3.2
   Isopentenyl diphosphate <=> Dimethylallyl diphosphate  (cytosol)
   Genes: ERR2221112.contigs.RAST.CDS.3026

Oxidative phosphorylation
1. Inorganic Diphosphatase (PPA), EC 3.6.1.1
   H2O + Diphosphate => H+ + 2 phosphate  (cytosol)
   Genes: ERR2221112.contigs.RAST.CDS.3977

Lipoate metabolism
1. RE1944 (RE1944C), EC 2.3.1.65
   ATP + Lipoate <=> lipoyl-AMP(1-) + Diphosphate  (cytosol)
   Genes: ERR2221112.contigs.RAST.CDS.886 or ERR2221112.contigs.RAST.CDS.885

Selenoamino acid metabolism
1. Selenophosphate Synthase (SELNPS), EC 2.7.9.3
   ATP + H2O + Selenide => AMP + phosphate + Selenophosphate  (cytosol)
   Genes: ERR2221112.contigs.RAST.CDS.3577

Naphthalene degradation
1. Acetyl-CoA:acetoacetyl-CoA transferase, alpha subunit (EC 2.8.3.8) (SNCOAT), EC 2.8.3.-
   Naphthyl-2-methyl-succinic acid + Succinyl-CoA <=> Naphthyl-2-methyl-succinyl-CoA + Succinate  (cytosol)
   Genes: ERR2221112.contigs.RAST.CDS.3503 and ERR2221112.contigs.RAST.CDS.3503